Organism: Listeria cornellensis FSL F6-0969. Proteins placed by automatic annotation (unreviewed entries).

Sub-pathway: UDP-N-acetyl-alpha-D-glucosamine from N-acetyl-alpha-D-glucosamine 1-phosphate
Step 1 of 1: UDP-N-acetylglucosamine diphosphorylase (EC 2.7.7.23); glucosamine-1-phosphate N-acetyltransferase (EC 2.3.1.157). Genes: glmU (PCORN_17409, W7BYX4)
  N-acetyl-alpha-D-glucosamine 1-phosphate + UTP + H(+) = UDP-N-acetyl-alpha-D-glucosamine + diphosphate [RHEA:13509]
  alpha-D-glucosamine 1-phosphate + acetyl-CoA = N-acetyl-alpha-D-glucosamine 1-phosphate + CoA + H(+) [RHEA:13725]

Pathway: UDP-N-acetyl-alpha-D-glucosamine biosynthesis (nucleotide-sugar biosynthesis) in Listeria cornellensis FSL F6-0969.
